AMP biosynthesis via de novo pathway in Zosterops lateralis melanops

Class: Purine metabolism. Proteins placed by automatic annotation (unreviewed entries).

Sub-pathway: AMP from IMP
Step 1 of 2: adenylosuccinate synthase (EC 6.3.4.4). Genes: ENSZLMG00000011236.1 (A0A8D2PUD8), ENSZLMG00000012656.1 (A0A8D2PVE4)
  IMP + L-aspartate + GTP = N(6)-(1,2-dicarboxyethyl)-AMP + GDP + phosphate + 2 H(+) [RHEA:15753]
Step 2 of 2: adenylosuccinate lyase (EC 4.3.2.2). Genes: ENSZLMG00000008202.1 (A0A8D2PCD5)
  N(6)-(1,2-dicarboxyethyl)-AMP = fumarate + AMP [RHEA:16853]
  (2S)-2-[5-amino-1-(5-phospho-beta-D-ribosyl)imidazole-4-carboxamido]succinate = 5-amino-1-(5-phospho-beta-D-ribosyl)imidazole-4-carboxamide + fumarate [RHEA:23920]
